Organism: Bermanella marisrubri. Proteins placed by automatic annotation (unreviewed entries).

Sub-pathway: (S)-ureidoglycolate from allantoate (aminidohydrolase route)
Step 1 of 1: allantoicase (EC 3.5.3.4). Genes: alc (RED65_04305, Q1N1R4)
  allantoate + H2O = (S)-ureidoglycolate + urea [RHEA:11016]

Pathway: (S)-allantoin degradation (nitrogen metabolism) in Bermanella marisrubri.
